IMP biosynthesis via salvage pathway in Marivirga tractuosa DSM 4126

Class: Purine metabolism. Proteins placed by automatic annotation (unreviewed entries).

Sub-pathway: IMP from hypoxanthine
Step 1 of 1: hypoxanthine phosphoribosyltransferase (EC 2.4.2.8). Genes: Ftrac_1937 (E4TT92)
  IMP + diphosphate = hypoxanthine + 5-phospho-alpha-D-ribose 1-diphosphate [RHEA:17973]
  GMP + diphosphate = guanine + 5-phospho-alpha-D-ribose 1-diphosphate [RHEA:25424]
